UMP biosynthesis via de novo pathway in Burkholderia cenocepacia J2315

Class: Pyrimidine metabolism. Proteins placed by automatic annotation (unreviewed entries).

Sub-pathway: (S)-dihydroorotate from bicarbonate
Step 1 of 3: carbamoyl-phosphate synthase (glutamine-hydrolyzing) (EC 6.3.5.5); glutaminase (EC 3.5.1.2). Genes: carA (BCAL1260, B4EEJ7)
  hydrogencarbonate + L-glutamine + 2 ATP + H2O = carbamoyl phosphate + L-glutamate + 2 ADP + phosphate + 2 H(+) [RHEA:18633]
  L-glutamine + H2O = L-glutamate + NH4(+) [RHEA:15889]
Step 1 of 3: carbamoyl-phosphate synthase (glutamine-hydrolyzing) (EC 6.3.5.5); carbamoyl-phosphate synthase (ammonia) (EC 6.3.4.16). Genes: carB (BCAL1262, B4EEJ9)
  hydrogencarbonate + L-glutamine + 2 ATP + H2O = carbamoyl phosphate + L-glutamate + 2 ADP + phosphate + 2 H(+) [RHEA:18633]
  hydrogencarbonate + NH4(+) + 2 ATP = carbamoyl phosphate + 2 ADP + phosphate + 2 H(+) [RHEA:18029]
Step 2 of 3: aspartate carbamoyltransferase (EC 2.1.3.2). Genes: pyrB (BCAM2006, B4EN51)
  carbamoyl phosphate + L-aspartate = N-carbamoyl-L-aspartate + phosphate + H(+) [RHEA:20013]
Step 3 of 3: dihydroorotase (EC 3.5.2.3). Genes: pyrC (BCAL3351, B4EEU0)
  (S)-dihydroorotate + H2O = N-carbamoyl-L-aspartate + H(+) [RHEA:24296]

Sub-pathway: UMP from orotate
Step 1 of 2: orotate phosphoribosyltransferase (EC 2.4.2.10). Genes: pyrE (BCAL0204, B4E589)
  orotidine 5'-phosphate + diphosphate = orotate + 5-phospho-alpha-D-ribose 1-diphosphate [RHEA:10380]
Step 2 of 2: orotidine-5'-phosphate decarboxylase (EC 4.1.1.23). Genes: pyrF (BCAL3400, B4E5T0)
  orotidine 5'-phosphate + H(+) = UMP + CO2 [RHEA:11596]
